Isoprenoid biosynthesis in Opitutae bacterium ISCC 51

Genome GCA_014529665.2 (Verrucomicrobiota); 11 of 18 orthologous groups present.

- GlpA, Glycerol-3-phosphate dehydrogenase (COG0578; EC 1.1.5.3): F7C95_17775 (QXD23747.1, 522 aa)
  a quinone + sn-glycerol 3-phosphate = dihydroxyacetone phosphate + a quinol
- GpsA, Glycerol-3-phosphate dehydrogenase (COG0240; EC 1.1.1.94): F7C95_04725 (QXD25208.1, 337 aa), F7C95_11340 (QXD22545.1, 171 aa)
  (1) sn-glycerol 3-phosphate + NAD(+) = dihydroxyacetone phosphate + NADH + H(+). (2) sn-glycerol 3-phosphate + NADP(+) = dihydroxyacetone phosphate + NADPH + H(+)
- DAK1, Dihydroxyacetone kinase (COG2376; EC 2.7.1.29;EC 2.7.1.121): F7C95_12980 (QXD22851.1, 208 aa), F7C95_12985 (QXD22852.1, 331 aa)
  dihydroxyacetone + ATP = dihydroxyacetone phosphate + ADP + H(+); dihydroxyacetone + phosphoenolpyruvate = dihydroxyacetone phosphate + pyruvate
- LldD, Isopentenyl-diphosphate delta-isomerase (COG1304; EC 5.3.3.2): F7C95_04685 (QXD25201.1, 383 aa)
  isopentenyl diphosphate = dimethylallyl diphosphate
- Dxr, 1-deoxy-D-xylulose 5-phosphate reductoisomerase (COG0743; EC 1.1.1.267): F7C95_12570 (QXD22773.1, 388 aa)
  2-C-methyl-D-erythritol 4-phosphate + NADP(+) = 1-deoxy-D-xylulose 5-phosphate + NADPH + H(+)
- IspA, Geranylgeranyl pyrophosphate synthase (COG0142; EC 2.5.1.10): F7C95_05685 (QXD25387.1, 333 aa), F7C95_13520 (QXD22951.1, 292 aa), F7C95_14245 (QXD23085.1, 297 aa)
  isopentenyl diphosphate + (2E)-geranyl diphosphate = (2E,6E)-farnesyl diphosphate + diphosphate
- IspD, 2-C-methyl-D-erythritol 4-phosphate cytidylyltransferase (COG1211; EC 2.7.7.60): F7C95_12725 (QXD22803.1, 237 aa)
  2-C-methyl-D-erythritol 4-phosphate + CTP + H(+) = 4-CDP-2-C-methyl-D-erythritol + diphosphate
- IspE, 4-diphosphocytidyl-2-C-methyl-D-erythritol 2-phosphate synthase (COG1947; EC 2.7.1.148): F7C95_12715 (QXD22801.1, 294 aa)
  4-CDP-2-C-methyl-D-erythritol + ATP = 4-CDP-2-C-methyl-D-erythritol 2-phosphate + ADP + H(+)
- IspF, 2-C-methyl-D-erythritol 2,4-cyclodiphosphate synthase (COG0245; EC 4.6.1.12): F7C95_12730 (QXD22804.1, 162 aa)
  4-CDP-2-C-methyl-D-erythritol 2-phosphate = 2-C-methyl-D-erythritol 2,4-cyclic diphosphate + CMP
- IspG, 4-hydroxy-3-methylbut-2-enyl diphosphate synthase IspG/GcpE (COG0821; EC 1.17.7.1;EC 1.17.7.3): F7C95_12580 (QXD22775.1, 677 aa)
  (2E)-4-hydroxy-3-methylbut-2-enyl diphosphate + 2 oxidized [2Fe-2S]-[ferredoxin] + H2O = 2-C-methyl-D-erythritol 2,4-cyclic diphosphate + 2 reduced [2Fe-2S]-[ferredoxin] + H(+); (2E)-4-hydroxy-3-methylbut-2-enyl diphosphate + oxidized [flavodoxin] + H2O + 2 H(+) = 2-C-methyl-D-erythritol 2,4-cyclic diphosphate + reduced [flavodoxin]
- IspH, 4-Hydroxy-3-methylbut-2-enyl diphosphate reductase IspH (COG0761; EC 1.17.7.4): F7C95_05420 (QXD25335.1, 288 aa)
  (1) isopentenyl diphosphate + 2 oxidized [2Fe-2S]-[ferredoxin] + H2O = (2E)-4-hydroxy-3-methylbut-2-enyl diphosphate + 2 reduced [2Fe-2S]-[ferredoxin] + 2 H(+). (2) dimethylallyl diphosphate + 2 oxidized [2Fe-2S]-[ferredoxin] + H2O = (2E)-4-hydroxy-3-methylbut-2-enyl diphosphate + 2 reduced [2Fe-2S]-[ferredoxin] + 2 H(+)
Not found in this genome: GldA (COG0371), PksG (COG3425), HMG1 (COG1257), ERG12 (COG1577), ERG8 (COG3890), MVD1 (COG3407), Idi (COG1443)
